Organism: Marchantia polymorpha
Source: MapMan bin assignment (MapMan store resource 538)

Granule initiation (3):
mapoly0009s0162, mapoly0020s0141, mapoly0046s0027

Biosynthesis (17):
mapoly0057s0092 mapoly0074s0064 mapoly0033s0108 mapoly0100s0048 mapoly0202s0014 mapoly0055s0049 mapoly0160s0012 mapoly0065s0013 mapoly0015s0090 mapoly0016s0146 mapoly0023s0119 mapoly0033s0170 mapoly0009s0207 mapoly0148s0026 mapoly0105s0013 mapoly0101s0020 mapoly0132s0055

Degradation (26):
mapoly0001s0455, mapoly0007s0077, mapoly0007s0255, mapoly0008s0172, mapoly0011s0190, mapoly0020s0005, mapoly0024s0059, mapoly0033s0036, mapoly0038s0029, mapoly0038s0107, mapoly0040s0003, mapoly0041s0012, mapoly0043s0011, mapoly0043s0083, mapoly0043s0084, mapoly0046s0023, mapoly0051s0014, mapoly0053s0066, mapoly0060s0015, mapoly0061s0041, mapoly0096s0051, mapoly0096s0069, mapoly0118s0006, mapoly0147s0005, mapoly0189s0007,
mapoly0285s0001

MapMan bin: Carbohydrate metabolism > starch metabolism
Identifier: 3.2
Parent bin: Carbohydrate metabolism
Child terms with annotated genes: Carbohydrate metabolism > starch metabolism > granule initiation (3); Carbohydrate metabolism > starch metabolism > biosynthesis (17); Carbohydrate metabolism > starch metabolism > degradation (26)
